UDP-α-D-galacturonate biosynthesis I (from UDP-D-glucuronate)

Organism: Panicum hallii
Source: PhalliiCyc enzyme list, placed on PMN pathways by enzyme name (computationally predicted pathway/genome database)

Reaction steps:
1. UDP-α-D-glucuronate => UDP-α-D-galacturonate (EC 5.1.3.6; UDP-GLUCURONATE-4-EPIMERASE-RXN)
   enzyme: UDP-glucuronate 4-epimerase, encoded by Pahal.1G427800, Pahal.9G531200, Pahal.2G322300, Pahal.6G249000, Pahal.6G273800

Genes (5): Pahal.1G427800, Pahal.9G531200, Pahal.2G322300, Pahal.6G249000, Pahal.6G273800

Identifier: PWY-4861
Synonyms: UDP-galacturonic acid biosynthesis; UDP-GalA biosynthesis; UDP-D-galacturonate biosynthesis I (from UDP-D-glucuronate)
Pathway class: UDP-sugar Biosynthesis
Part of: UDP-sugars interconversion
Evidence in the reference record: computational

Summary (from the reference record of this pathway):
General Information: Galacturonate (GalA) is a major sugar residue of plant polysaccharides and a minor component of some plant arabinogalactan proteins [PMID 8727785]. GalA is also found in various cell-surface polysaccharides of different Gram-negative and Gram-positive bacteria (for review, see [PMID 15563616]). The incorporation of GalA into those polysaccharides is performed by transfer of the GalA residue from its activated nucleotide-sugar form: UDP-α-D-galacturonate (UDP-GalA). This nucleotide sugar is formed through the conversion of UDP-α-D-glucuronate (UDP-GlcA) to UDP-GalA by a nucleotide-sugar 4-epimerase. For some plants, the UDP-α-D-glucuronate biosynthesis (from myo-inositol) leading to the formation of UDP-GlcA from myo-inositol was shown to be a major source of UDP-GalA. However, myo-inositol is not always a quantitatively important source of carbon for cell wall uronide and pentose units.
